MapMan bin: Cell cycle organisation > cell cycle control > regulation > regulatory helicase (RTEL)
Species: Cucumis sativus L.
Database: MapMan bin assignment (PLAZA 5.0)
Identifier: 13.1.2.6
Parent bin: Cell cycle organisation > cell cycle control > regulation

Genes assigned to this bin (1):
- CsaV3_7G033170
